Organism: Zingiber officinale. Proteins placed by automatic annotation (unreviewed entries).

Sub-pathway: sucrose from D-fructose 6-phosphate and UDP-alpha-D-glucose
Step 1 of 2: sucrose-phosphate synthase (EC 2.4.1.14). Genes: ZIOFF_055675 (A0A8J5FM70), ZIOFF_036498 (A0A8J5GQI8), ZIOFF_019957 (A0A8J5HAF9), ZIOFF_013518 (A0A8J5HUI0), ZIOFF_009585 (A0A8J5HY51), ZIOFF_059806 (A0A8J5KH64)
  beta-D-fructose 6-phosphate + UDP-alpha-D-glucose = sucrose 6(F)-phosphate + UDP + H(+) [RHEA:22172]
Step 2 of 2: sucrose-phosphate phosphatase (EC 3.1.3.24). Genes: ZIOFF_075208 (A0A8J5EL28), ZIOFF_030709 (A0A8J5H550), ZIOFF_025599 (A0A8J5HC08), ZIOFF_013698 (A0A8J5HG58)
  sucrose 6(F)-phosphate + H2O = sucrose + phosphate [RHEA:19289]

Pathway: sucrose biosynthesis (glycan biosynthesis) in Zingiber officinale.
